L-phenylalanine degradation in Spizellomyces punctatus DAOM BR117

Class: Amino-acid degradation. Proteins placed by automatic annotation (unreviewed entries).

Sub-pathway: acetoacetate and fumarate from L-phenylalanine
Step 2 of 6: tyrosine transaminase (EC 2.6.1.5); aromatic-amino-acid transaminase (EC 2.6.1.57). Genes: SPPG_02498 (A0A0L0HLJ8)
  L-tyrosine + 2-oxoglutarate = 3-(4-hydroxyphenyl)pyruvate + L-glutamate [RHEA:15093]
Step 6 of 6: fumarylacetoacetase (EC 3.7.1.2). Genes: SPPG_00441 (A0A0L0HTR7)
  4-fumarylacetoacetate + H2O = acetoacetate + fumarate + H(+) [RHEA:10244]

Not placed at a step:
Other members. Genes: SPPG_06315 (A0A0L0HD52), SPPG_04426 (A0A0L0HH27)
